Organism: Lentilactobacillus sunkii DSM 19904. Proteins placed by automatic annotation (unreviewed entries).

Member: phosphatidylglycerol--prolipoprotein diacylglyceryl transferase (EC 2.5.1.145). Genes: lgt (FD17_GL000268, A0A0R1L2P5)
  L-cysteinyl-[prolipoprotein] + a 1,2-diacyl-sn-glycero-3-phospho-(1'-sn-glycerol) = an S-1,2-diacyl-sn-glyceryl-L-cysteinyl-[prolipoprotein] + sn-glycerol 1-phosphate + H(+) [RHEA:56712]

Pathway: lipoprotein biosynthesis (diacylglyceryl transfer) (protein modification) in Lentilactobacillus sunkii DSM 19904.
